Organism: Vibrio ouci. Proteins placed by automatic annotation (unreviewed entries).

Member: pyruvate, water dikinase (EC 2.7.9.2). Genes: ELS82_02685 (A0A4Y8WK54)
  pyruvate + ATP + H2O = phosphoenolpyruvate + AMP + phosphate + 2 H(+) [RHEA:11364]
Member: glucose-6-phosphate isomerase (EC 5.3.1.9). Genes: pgi (ELS82_08315, A0A4Y8WIU1)
  alpha-D-glucose 6-phosphate = beta-D-fructose 6-phosphate [RHEA:11816]
Member: triose-phosphate isomerase (EC 5.3.1.1). Genes: tpiA (ELS82_22085, A0A4Y8WB10)
  D-glyceraldehyde 3-phosphate = dihydroxyacetone phosphate [RHEA:18585]
Member: phosphoenolpyruvate carboxykinase (ATP) (EC 4.1.1.49). Genes: pckA (ELS82_02940, A0A4Y8WJC2)
  oxaloacetate + ATP = phosphoenolpyruvate + ADP + CO2 [RHEA:18617]

Pathway: gluconeogenesis (carbohydrate biosynthesis) in Vibrio ouci.
